Pseudomonas fluorescens SBW25: enzymatic reactions outside pathways, EC 4.7

Source: PFLU216595Cyc

Reactions:
- S-adenosyl-L-methionine + α-D-ribose-1-methylphosphonate 5-phosphate + a reduced electron acceptor => 5-phospho-α-D-ribose 1,2-cyclic phosphate + methane + 5'-deoxyadenosine + L-methionine + H+ + an oxidized electron acceptor (EC 4.7.1.1; RXN0-6734)
   enzyme: carbon-phosphorus lyase subunit PhnH, encoded by PFLU_RS08765
   enzyme: carbon-phosphorus lyase complex subunit PhnI, encoded by PFLU_RS08770
   enzyme: carbon-phosphorus lyase complex subunit PhnJ, encoded by PFLU_RS08775
